Chromatin organisation > chromatin structure > DNA bridging > linker histone (H1)
Chenopodium quinoa, MapMan bin assignment (PLAZA 5.0)

Identifier: 12.1.2.1
Parent bin: Chromatin organisation > chromatin structure > DNA bridging

Genes assigned to this bin (7):
- AUR62043236
- AUR62032238
- LOC110700502 (histone H1.1-like)
- AUR62043610
- AUR62021770
- AUR62043714
- AUR62011923
